A KEGG organism pathway
Organism: Zymoseptoria tritici (Eukaryotes > Fungi > Ascomycetes > Dothideomycetes)
Genes are placed on KEGG's reference pathway by orthology. The organism may not use every step.

[Interactions and regulation (reference wiring, genes placed by orthology)]
  MgRas2/MgRas1/MYCGRDRAFT_76657 [KRAS] activates Tpk2/MgTpk1.
  Tpk2/MgTpk1 indirectly inhibits MYCGRDRAFT_73716 [ULK2] and MYCGRDRAFT_58223 [ATG13] by phosphorylation.
  MYCGRDRAFT_58223 [ATG13] activates MYCGRDRAFT_100550 [ATG9], MYCGRDRAFT_73716 [ULK2] and MYCGRDRAFT_70424 [ATG17].
  MYCGRDRAFT_73716 [ULK2] activates MYCGRDRAFT_100550 [ATG9] and MYCGRDRAFT_83423 [ATG2] by phosphorylation.
  MYCGRDRAFT_83423 [ATG2] activates MYCGRDRAFT_100550 [ATG9] and MYCGRDRAFT_75475 [WIPI1_2].
  MYCGRDRAFT_100550 [ATG9] binds MYCGRDRAFT_108192 [ATG27] and MYCGRDRAFT_54658 [ATG11].
  MYCGRDRAFT_100550 [ATG9] activates MYCGRDRAFT_75475 [WIPI1_2].
  MYCGRDRAFT_70424 [ATG17] activates MYCGRDRAFT_100550 [ATG9].
  MYCGRDRAFT_77882 [RAPTOR] binds TOR1.
  MYCGRDRAFT_50614 [MLST8] binds TOR1.
  The complex of MYCGRDRAFT_73716 [ULK2] + MgSNF1 + MYCGRDRAFT_30315 [SAK1] activates MgSNF1 by phosphorylation.
  MgSNF1 indirectly activates MYCGRDRAFT_73716 [ULK2].
  ARP2401 group (ARP2401, ARP2406, MYCGRDRAFT_54826 [ARPC5], MYCGRDRAFT_71957 [ARPC4], MYCGRDRAFT_75163 [ARPC3], MYCGRDRAFT_110148 [ARPC1A_B], MYCGRDRAFT_72463 [ARPC2]) activates MYCGRDRAFT_54658 [ATG11].
  SPT1/SPT2/SPT3 inhibits the complex of MYCGRDRAFT_77882 [RAPTOR] + TOR1 + MYCGRDRAFT_50614 [MLST8].
  The complex of MYCGRDRAFT_77882 [RAPTOR] + TOR1 + MYCGRDRAFT_50614 [MLST8] activates MYCGRDRAFT_56270 [SCH9] by phosphorylation.
  The complex of MYCGRDRAFT_77882 [RAPTOR] + TOR1 + MYCGRDRAFT_50614 [MLST8] inhibits MYCGRDRAFT_58223 [ATG13] by phosphorylation.
  MYCGRDRAFT_56270 [SCH9] inhibits MgSlt2 and MYCGRDRAFT_66207 [RIM15].
  MgSlt2 inhibits Tpk2/MgTpk1 by phosphorylation.
  The complex of MYCGRDRAFT_75047 [EIF2AK4] + MYCGRDRAFT_101353 [EIF2S1] + MYCGRDRAFT_77882 [RAPTOR] + TOR1 + MYCGRDRAFT_50614 [MLST8] inhibits MYCGRDRAFT_75047 [EIF2AK4] by phosphorylation.
  MYCGRDRAFT_75047 [EIF2AK4] activates MYCGRDRAFT_101353 [EIF2S1] by phosphorylation.
  MYCGRDRAFT_101353 [EIF2S1] activates MYCGRDRAFT_102725 [GCN4].
  The complex of MgTAP42 + MYCGRDRAFT_77882 [RAPTOR] + TOR1 + MYCGRDRAFT_50614 [MLST8] + MgPP2Ac activates MgTAP42 by phosphorylation.
  MgTAP42 activates MgPP2Ac.
  MgPP2Ac indirectly inhibits MYCGRDRAFT_73716 [ULK2] by dephosphorylation.
  MYCGRDRAFT_58925 [TIPRL] inhibits MgTAP42.
  The complex of MYCGRDRAFT_73716 [ULK2] + PHO85 + MYCGRDRAFT_109215 [PCL5] inhibits MYCGRDRAFT_102725 [GCN4] by phosphorylation.
  MYCGRDRAFT_72630 [BECN] binds MYCGRDRAFT_70260 [PIK3C3].
  MYCGRDRAFT_70260 [PIK3C3] activates 1-Phosphatidyl-D-myo-inositol by phosphorylation.
  MYCGRDRAFT_47390 [IPMK] indirectly inhibits 1-Phosphatidyl-1D-myo-inositol 3-phosphate.
  1-Phosphatidyl-1D-myo-inositol 3-phosphate activates MYCGRDRAFT_75475 [WIPI1_2].
  MYCGRDRAFT_75360 [PIK3R4] activates MYCGRDRAFT_70260 [PIK3C3].
  MYCGRDRAFT_21242 [MTMR6_7_8] activates 1-Phosphatidyl-1D-myo-inositol 3-phosphate by dephosphorylation.
  MYCGRDRAFT_95859 [IP6K] indirectly inhibits 1-Phosphatidyl-1D-myo-inositol 3-phosphate.
  MYCGRDRAFT_100434 [ATG7] activates MYCGRDRAFT_40907 [ATG12].
  MYCGRDRAFT_86699 [ATG5] binds MYCGRDRAFT_40907 [ATG12].
  The complex of MYCGRDRAFT_40907 [ATG12] + MYCGRDRAFT_86699 [ATG5] activates MYCGRDRAFT_99699 [ATG3].
  MYCGRDRAFT_49421 [ATG4] inhibits Phosphatidylethanolamine.

[Genes]
  MgRas2 (MYCGRDRAFT_75299): hypothetical protein [K07827]
  MgRas1 (MYCGRDRAFT_59862): ras small GTPase [K07827]
  MYCGRDRAFT_76657: ras small GTPase [K07827]
  Tpk2 (MYCGRDRAFT_99725): hypothetical protein [K04345; EC 2.7.11.11]
  MgTpk1 (MYCGRDRAFT_38697): hypothetical protein [K04345; EC 2.7.11.11]
  MYCGRDRAFT_30315: Ca2+/calmodulin-dependent protein kinase [K21157; EC 2.7.11.1]
  MgSNF1 (MYCGRDRAFT_98201): carbon catabolite derepressing protein kinase [K12761; EC 2.7.11.1]
  MYCGRDRAFT_73716: hypothetical protein [K08269; EC 2.7.11.1]
  MYCGRDRAFT_58223: hypothetical protein [K08331]
  MYCGRDRAFT_70424: hypothetical protein [K08329]
  MYCGRDRAFT_100550: hypothetical protein [K17907]
  MYCGRDRAFT_83423: hypothetical protein [K17906]
  MYCGRDRAFT_75475: hypothetical protein [K17908]
  MYCGRDRAFT_108192: hypothetical protein [K21141]
  MYCGRDRAFT_54658: hypothetical protein [K08330]
  ARP2401 (MYCGRDRAFT_107178): actin-related protein, ARP2 class [K17260]
  ARP2406 (MYCGRDRAFT_105795): actin-related protein, ARP3 class [K18584]
  MYCGRDRAFT_110148: hypothetical protein [K05757]
  MYCGRDRAFT_72463: hypothetical protein [K05758]
  MYCGRDRAFT_75163: hypothetical protein [K05756]
  MYCGRDRAFT_71957: actin-related protein 2/3 complex subunit ARC19 [K05755]
  MYCGRDRAFT_54826: hypothetical protein [K05754]
  MYCGRDRAFT_56270: hypothetical protein [K19800; EC 2.7.11.1]
  MgSlt2 (MYCGRDRAFT_102121): mitogen-activated protein kinase [K04464; EC 2.7.11.24]
  SPT1 (MYCGRDRAFT_76712): serine palmitoyl CoA transferase subunit LcbA [K00654; EC 2.3.1.50]
  SPT2 (MYCGRDRAFT_99279): serine palmitoyl transferase subunit 2 [K00654; EC 2.3.1.50]
  SPT3 (MYCGRDRAFT_49166): serine palmitoyl CoA transferase subunit LcbA [K00654; EC 2.3.1.50]
  MYCGRDRAFT_77882: hypothetical protein [K07204]
  TOR1 (MYCGRDRAFT_67795): TOR1 phosphatidylinositol 3-kinase [K07203; EC 2.7.11.1]
  MYCGRDRAFT_50614: hypothetical protein [K08266]
  MgTAP42 (MYCGRDRAFT_75819): phosphatase 2A-associated protein [K17606]
  MgPP2Ac (MYCGRDRAFT_101229): MgPP2Ac, protein phosphatase 2A catalytic sub-unit [K04382; EC 3.1.3.16]
  MYCGRDRAFT_58925: TIP41-like protein [K17607]
  MYCGRDRAFT_66207: hypothetical protein [K12767; EC 2.7.11.36]
  MYCGRDRAFT_75047: hypothetical protein [K16196; EC 2.7.11.1]
  MYCGRDRAFT_101353: eukaryotic translation initiation factor 2 subunit alpha [K03237]
  MYCGRDRAFT_102725: hypothetical protein [K09464]
  PHO85 (MYCGRDRAFT_100123): serine/threonine protein kinase, CMGC family, CDC2/CDK subfamily [K06655; EC 2.7.11.22]
  MYCGRDRAFT_109215: hypothetical protein [K21197]
  MYCGRDRAFT_72630: Beclin-like protein [K08334]
  MYCGRDRAFT_75360: protein kinase WD40 [K08333; EC 2.7.11.1]
  MYCGRDRAFT_70260: hypothetical protein [K00914; EC 2.7.1.137]
  MYCGRDRAFT_47390: hypothetical protein [K00915; EC 2.7.1.140, 2.7.1.151]
  MYCGRDRAFT_95859: hypothetical protein [K07756; EC 2.7.4.21]
  MYCGRDRAFT_21242: hypothetical protein [K18083; EC 3.1.3.64, 3.1.3.95]
  MYCGRDRAFT_40907: hypothetical protein [K08336]
  MYCGRDRAFT_100434: hypothetical protein [K08337]
  MYCGRDRAFT_86699: hypothetical protein [K08339]
  MYCGRDRAFT_99699: hypothetical protein [K08343]
  MYCGRDRAFT_49421: hypothetical protein [K08342; EC 3.4.22.-]
  MYCGRDRAFT_65974: hypothetical protein [K08502]
  MYCGRDRAFT_98375: hypothetical protein [K08493]
  MYCGRDRAFT_67881: hypothetical protein [K08516]
  MYCGRDRAFT_86671: hypothetical protein [K06027; EC 3.6.4.6]
  MYCGRDRAFT_53507: hypothetical protein [K15296]
  MYCGRDRAFT_99493: ras-related protein-like protein [K07897; EC 3.6.5.2]
  MYCGRDRAFT_49928: hypothetical protein [K20195]
  MYCGRDRAFT_101271: hypothetical protein [K20179]
  MYCGRDRAFT_68201: hypothetical protein [K20180]
  MYCGRDRAFT_110385: hypothetical protein [K20181]
  MYCGRDRAFT_71532: hypothetical protein [K20182]
  MYCGRDRAFT_36229: TGF BETA receptor associated protein [K20177]
  MYCGRDRAFT_72130: hypothetical protein [K20178]
  MYCGRDRAFT_34254: hypothetical protein [K20183]
  MYCGRDRAFT_101554: hypothetical protein [K20184]
  MYCGRDRAFT_100940: hypothetical protein [K12479]
  MYCGRDRAFT_104895: hypothetical protein [K01381; EC 3.4.23.25]
  SPR3 (MYCGRDRAFT_34374): subtilisin-like protease [K01336; EC 3.4.21.48, 3.4.21.-]
  MgSPR7 (MYCGRDRAFT_70312): subtilase [K01336; EC 3.4.21.48, 3.4.21.-]
  MYCGRDRAFT_108706: hypothetical protein [K17900; EC 3.1.1.3]
  MYCGRDRAFT_49768: hypothetical protein [K06902]
  MYCGRDRAFT_76723: hypothetical protein [K06902]
  MYCGRDRAFT_21233: GLN1, polyamine transporter [K14209]
  MYCGRDRAFT_99520: hypothetical protein [K14209]

Name of this pathway: Autophagy - yeast - Zymoseptoria tritici
KEGG pathway ztr04138
Class: Cellular Processes > Transport and catabolism
